Pathway: Steroid degradation - Mycobacterium avium 104
KEGG pathway mav00984
Organism: Mycobacterium avium 104 (Prokaryotes > Bacteria > Actinomycetota > Mycobacterium)
The steps and any description are KEGG's general ones. This genome's genes are matched to them by orthology.
Class: Metabolism > Xenobiotics biodegradation and metabolism

Reactions:
- Cholesterol => Cholest-4-en-3-one. Cholesterol + Oxygen <=> Cholest-4-en-3-one + Hydrogen peroxide (R01459, EC 1.1.3.6). Catalysed by cholesterol oxidase: MAV_4354.
- Cholest-4-en-3-one => Delta4-Dafachronic acid. Cholest-4-en-3-one + 6 Reduced ferredoxin + 6 H+ + 3 Oxygen <=> Delta4-Dafachronic acid + 6 Oxidized ferredoxin + 4 H2O (R11357, EC 1.14.15.29). Catalysed by cholest-4-en-3-one 26-monooxygenase: MAV_0616, MAV_2811.
- Androstenedione => Androsta-1,4-diene-3,17-dione. Androstenedione + Acceptor <=> Androsta-1,4-diene-3,17-dione + Reduced acceptor (R09884, EC 1.3.99.4). Catalysed by 3-oxosteroid 1-dehydrogenase: MAV_0624, MAV_0880, MAV_2953, MAV_3039, MAV_4249.
- Androsta-1,4-diene-3,17-dione => 9alpha-Hydroxyandrosta-1,4-diene-3,17-dione. Androsta-1,4-diene-3,17-dione + 2 Reduced ferredoxin + 2 H+ + Oxygen <=> 9alpha-Hydroxyandrosta-1,4-diene-3,17-dione + 2 Oxidized ferredoxin + H2O (R09860, EC 1.14.15.30). Catalysed by 3-ketosteroid 9alpha-monooxygenase subunit A: MAV_0633, MAV_1603, MAV_1857, MAV_3037, MAV_3666; 3-ketosteroid 9alpha-monooxygenase subunit B: MAV_0590.
- 3-Hydroxy-9,10-secoandrosta-1,3,5(10)-triene-9,17-dione => 3,4-Dihydroxy-9,10-secoandrosta-1,3,5(10)-triene-9,17-dione. 3-Hydroxy-9,10-secoandrosta-1,3,5(10)-triene-9,17-dione + Reduced FMN + Oxygen <=> 3,4-Dihydroxy-9,10-secoandrosta-1,3,5(10)-triene-9,17-dione + FMN + H2O (R09819, EC 1.14.14.12). Catalysed by 3-hydroxy-9,10-secoandrosta-1,3,5(10)-triene-9,17-dione monooxygenase: MAV_0591, MAV_2166, MAV_3020; 3-hydroxy-9,10-secoandrosta-1,3,5(10)-triene-9,17-dione monooxygenase reductase component: MAV_0594.
- 3,4-Dihydroxy-9,10-secoandrosta-1,3,5(10)-triene-9,17-dione => 3-Hydroxy-5,9,17-trioxo-4,5:9,10-disecoandrosta-1(10),2-dien-4-oate. 3,4-Dihydroxy-9,10-secoandrosta-1,3,5(10)-triene-9,17-dione + Oxygen <=> 3-Hydroxy-5,9,17-trioxo-4,5:9,10-disecoandrosta-1(10),2-dien-4-oate (R04597, EC 1.13.11.25). Catalysed by 3,4-dihydroxy-9,10-secoandrosta-1,3,5(10)-triene-9,17-dione 4,5-dioxygenase: MAV_0593, MAV_3021.
- 3-Hydroxy-5,9,17-trioxo-4,5:9,10-disecoandrosta-1(10),2-dien-4-oate => 3-[(3aS,4S,7aS)-7a-Methyl-1,5-dioxo-octahydro-1H-inden-4-yl]propanoate. 3-Hydroxy-5,9,17-trioxo-4,5:9,10-disecoandrosta-1(10),2-dien-4-oate + H2O <=> 3-[(3aS,4S,7aS)-7a-Methyl-1,5-dioxo-octahydro-1H-inden-4-yl]propanoate + (2Z,4Z)-2-Hydroxyhexa-2,4-dienoate (R09883, EC 3.7.1.17). Catalysed by 4,5:9,10-diseco-3-hydroxy-5,9,17-trioxoandrosta-1(10),2-diene-4-oate hydrolase: MAV_0592, MAV_2517.
- 3-[(3aS,4S,7aS)-7a-Methyl-1,5-dioxo-octahydro-1H-inden-4-yl]propanoate => 3-[(3aS,4S,7aS)-7a-Methyl-1,5-dioxo-octahydro-1H-inden-4-yl]propanoyl-CoA. ATP + 3-[(3aS,4S,7aS)-7a-Methyl-1,5-dioxo-octahydro-1H-inden-4-yl]propanoate + CoA <=> AMP + Diphosphate + 3-[(3aS,4S,7aS)-7a-Methyl-1,5-dioxo-octahydro-1H-inden-4-yl]propanoyl-CoA (R10769, EC 6.2.1.41). Catalysed by HIP---CoA ligase: fadD (MAV_0600), MAV_0971.
- 3-[(3aS,4S,7aS)-7a-Methyl-1,5-dioxo-octahydro-1H-inden-4-yl]propanoyl-CoA <=> 3-[(3aS,4S,5R,7aS)-5-Hydroxy-7a-methyl-1-oxooctahydro-1H-inden-4-yl]propanoyl-CoA (R13475, EC 1.1.-.-). Catalysed by hydroxylacyl dehydrogenase: MAV_0602.
- 3-[(3aS,4S,5R,7aS)-5-Hydroxy-7a-methyl-1-oxooctahydro-1H-inden-4-yl]propanoyl-CoA => (2E)-3-[(3aS,4S,5R,7aS)-5-Hydroxy-7a-methyl-1-oxooctahydro-1H-inden-4-yl]prop-2-enoyl-CoA. 3-[(3aS,4S,5R,7aS)-5-Hydroxy-7a-methyl-1-oxooctahydro-1H-inden-4-yl]propanoyl-CoA + Acceptor <=> (2E)-3-[(3aS,4S,5R,7aS)-5-Hydroxy-7a-methyl-1-oxooctahydro-1H-inden-4-yl]prop-2-enoyl-CoA + Reduced acceptor (R13476, EC 1.3.99.-). Catalysed by 5OH-HIP-CoA dehydrogenase: MAV_0597; 5OH-HIP-CoA dehydrogenase: MAV_0601.
- (2E)-3-[(3aS,4S,5R,7aS)-5-Hydroxy-7a-methyl-1-oxooctahydro-1H-inden-4-yl]prop-2-enoyl-CoA => 3-[(3aS,4S,5R,7aS)-5-Hydroxy-7a-methyl-1-oxooctahydro-1H-inden-4-yl]-3-hydroxypropanoyl-CoA. (2E)-3-[(3aS,4S,5R,7aS)-5-Hydroxy-7a-methyl-1-oxooctahydro-1H-inden-4-yl]prop-2-enoyl-CoA + H2O <=> 3-[(3aS,4S,5R,7aS)-5-Hydroxy-7a-methyl-1-oxooctahydro-1H-inden-4-yl]-3-hydroxypropanoyl-CoA (R13477, EC 4.2.1.-). Catalysed by enoyl-CoA hydratase: MAV_5174.
- 3-[(3aS,4S,5R,7aS)-5-Hydroxy-7a-methyl-1-oxooctahydro-1H-inden-4-yl]-3-hydroxypropanoyl-CoA <=> 3-[(3aS,4S,5R,7aS)-5-Hydroxy-7a-methyl-1-oxooctahydro-1H-inden-4-yl]-3-oxopropanoyl-CoA (R13478). Catalysed by 3-hydroxyl acyl-CoA dehydrogenase: MAV_0612.
- 3-[(3aS,4S,5R,7aS)-5-Hydroxy-7a-methyl-1-oxooctahydro-1H-inden-4-yl]-3-oxopropanoyl-CoA => Acetyl-CoA + (3aS,4S,5R,7aS)-5-Hydroxy-7a-methyl-1-oxooctahydro-1H-indene-4-carboxyl-CoA. 3-[(3aS,4S,5R,7aS)-5-Hydroxy-7a-methyl-1-oxooctahydro-1H-inden-4-yl]-3-oxopropanoyl-CoA + CoA <=> (3aS,4S,5R,7aS)-5-Hydroxy-7a-methyl-1-oxooctahydro-1H-indene-4-carboxyl-CoA + Acetyl-CoA (R13479, EC 2.3.1.16). Catalysed by acetyl-CoA acyltransferase: MAV_0604, MAV_0615, MAV_0909, MAV_1276, MAV_3681, MAV_4185, MAV_5069.
- (3aS,4S,5R,7aS)-5-Hydroxy-7a-methyl-1-oxooctahydro-1H-indene-4-carboxyl-CoA <=> (7aS)-7a-Methyl-1,5-dioxo-2,3,5,6,7,7a-hexahydro-1H-indene-4-carboxyl-CoA (R13480). Catalysed by hydroxylacyl dehydrogenase: MAV_0602; acyl-CoA dehydrogenase: MAV_0607.
- (7aS)-7a-Methyl-1,5-dioxo-2,3,5,6,7,7a-hexahydro-1H-indene-4-carboxyl-CoA => (3R)-2-(2-carboxyethyl)-3-methyl-6-oxocyclohex-1-ene-1-carboxyl-CoA. (7aS)-7a-Methyl-1,5-dioxo-2,3,5,6,7,7a-hexahydro-1H-indene-4-carboxyl-CoA + H2O <=> (3R)-2-(2-carboxyethyl)-3-methyl-6-oxocyclohex-1-ene-1-carboxyl-CoA (R13481, EC 4.1.-.-). Catalysed by HIEC-CoA hydrolase: MAV_0610.
- (3R)-2-(2-carboxyethyl)-3-methyl-6-oxocyclohex-1-ene-1-carboxyl-CoA => 9-Carboxy-6-methyl-3,7-dioxononanoyl-CoA. (3R)-2-(2-carboxyethyl)-3-methyl-6-oxocyclohex-1-ene-1-carboxyl-CoA + H2O <=> 9-Carboxy-6-methyl-3,7-dioxononanoyl-CoA (R13482, EC 4.1.-.-). Catalysed by COCHEA-CoA hydrolase alpha subunit: MAV_0609; COCHEA-CoA hydrolase beta subunit: MAV_0608.
- 9-Carboxy-6-methyl-3,7-dioxononanoyl-CoA => Acetyl-CoA + 7-Carboxy-4-methyl-5-oxoheptanoyl-CoA. 9-Carboxy-6-methyl-3,7-dioxononanoyl-CoA + CoA <=> 7-Carboxy-4-methyl-5-oxoheptanoyl-CoA + Acetyl-CoA (R13483, EC 2.3.1.16). Catalysed by acetyl-CoA acyltransferase: MAV_0604, MAV_0615, MAV_0909, MAV_1276, MAV_3681, MAV_4185, MAV_5069.
- 7-Carboxy-4-methyl-5-oxoheptanoyl-CoA => (2E)-7-Carboxy-4-methyl-5-oxohept-2-enoyl-CoA. 7-Carboxy-4-methyl-5-oxoheptanoyl-CoA + Acceptor <=> (2E)-7-Carboxy-4-methyl-5-oxohept-2-enoyl-CoA + Reduced acceptor (R13484, EC 1.3.99.-). Catalysed by acyl-CoA dehydrogenase: MAV_0599; acyl-CoA dehydrogenase: MAV_0598.
- (2E)-7-Carboxy-4-methyl-5-oxohept-2-enoyl-CoA => 7-Carboxy-3-hydroxy-4-methyl-5-oxoheptanoyl-CoA. (2E)-7-Carboxy-4-methyl-5-oxohept-2-enoyl-CoA + H2O <=> 7-Carboxy-3-hydroxy-4-methyl-5-oxoheptanoyl-CoA (R13485, EC 4.2.1.-). Catalysed by enoyl-CoA hydratase: MAV_0670.
- Delta4-Dafachronic acid => (25S)-3-Oxocholest-4-en-26-oyl-CoA. ATP + Delta4-Dafachronic acid + CoA <=> AMP + Diphosphate + (25S)-3-Oxocholest-4-en-26-oyl-CoA (R10770, EC 6.2.1.42). Catalysed by 3-oxocholest-4-en-26-oate---CoA ligase: MAV_0644, MAV_1592, MAV_1600.
- (25S)-3-Oxocholest-4-en-26-oyl-CoA => 3-Oxocholest-4,24-dien-26-oyl-CoA. (25S)-3-Oxocholest-4-en-26-oyl-CoA + Acceptor <=> 3-Oxocholest-4,24-dien-26-oyl-CoA + Reduced acceptor (R13463, EC 1.3.99.-). Catalysed by 3-oxocholest-4-en-26-oyl-CoA dehydrogenase alpha subunit: MAV_0652, MAV_1338, MAV_3008; 3-oxocholest-4-en-26-oyl-CoA dehydrogenase beta subunit: MAV_0651, MAV_1336.
- Cholest-4-en-3-one => (25R)-3-Oxocholest-4-en-26-oate. Cholest-4-en-3-one + 6 Reduced [2Fe-2S] ferredoxin + 3 Oxygen <=> (25R)-3-Oxocholest-4-en-26-oate + 6 Oxidized [2Fe-2S] ferredoxin + 4 H2O (R11361, EC 1.14.15.28). Catalysed by cholest-4-en-3-one 26-monooxygenase: MAV_0641.
- (25R)-3-Oxocholest-4-en-26-oate => (25R)-3-Oxocholest-4-en-26-oyl-CoA. (25R)-3-Oxocholest-4-en-26-oate + ATP + CoA <=> (25R)-3-Oxocholest-4-en-26-oyl-CoA + AMP + Diphosphate (R13461, EC 6.2.1.42). Catalysed by 3-oxocholest-4-en-26-oate---CoA ligase: MAV_0644, MAV_1592, MAV_1600.
- (25R)-3-Oxocholest-4-en-26-oyl-CoA <=> (25S)-3-Oxocholest-4-en-26-oyl-CoA (R13462, EC 5.1.99.4). Catalysed by alpha-methylacyl-CoA racemase: MAV_0976, MAV_1284, MAV_1893, MAV_2653.
- Cholesterol => Cholest-4-en-3-one. Cholesterol + NAD+ <=> Cholest-4-en-3-one + NADH + H+ (R09920, EC 1.1.1.145, 5.3.3.1). Catalysed by 3beta-hydroxy-Delta5-steroid dehydrogenase / steroid Delta-isomerase: MAV_1225.
- 5-Androstene-3,17-dione <=> Androstenedione (R09955, EC 5.3.3.1). Catalysed by steroid Delta-isomerase: MAV_0635, MAV_0704, MAV_1209, MAV_1444.
- 3,24-Dioxocholest-4-en-26-oyl-CoA => Propanoyl-CoA + 3-Oxochol-4-en-24-oyl-CoA. 3,24-Dioxocholest-4-en-26-oyl-CoA + CoA <=> 3-Oxochol-4-en-24-oyl-CoA + Propanoyl-CoA (R13467, EC 2.3.1.16). Catalysed by acetyl-CoA acyltransferase: MAV_0604, MAV_0615, MAV_0909, MAV_1276, MAV_3681, MAV_4185, MAV_5069.
- 3-Oxochol-4-en-24-oyl-CoA => 3-Oxochol-4,22-dien-24-oyl-CoA. 3-Oxochol-4-en-24-oyl-CoA + Acceptor <=> 3-Oxochol-4,22-dien-24-oyl-CoA + Reduced acceptor (R13468, EC 1.3.99.-). Catalysed by 3-oxochol-4-en-24-oyl-CoA dehydrogenase: MAV_0587.
- 3-Oxochol-4,22-dien-24-oyl-CoA => (22S)-Hydroxy-3-oxochol-4-en-24-oyl-CoA. 3-Oxochol-4,22-dien-24-oyl-CoA + H2O <=> (22S)-Hydroxy-3-oxochol-4-en-24-oyl-CoA (R13469). Catalysed by 3-oxochol-4,22-dien-24-oyl-CoA hydratase (S-form): MAV_0623.
- (22S)-Hydroxy-3-oxochol-4-en-24-oyl-CoA => 3,22-Dioxochol-4-en-24-oyl-CoA. (22S)-Hydroxy-3-oxochol-4-en-24-oyl-CoA + NAD+ <=> 3,22-Dioxochol-4-en-24-oyl-CoA + NADH + H+ (R13470, EC 1.1.1.-). Catalysed by (22S)-hydroxy-3-oxochol-4-en-24-oyl-CoA dehydrogenase: MAV_0654.
- 3,22-Dioxochol-4-en-24-oyl-CoA => Acetyl-CoA + 3-Oxopregnene-20-carboxyl-CoA. 3,22-Dioxochol-4-en-24-oyl-CoA + CoA <=> 3-Oxopregnene-20-carboxyl-CoA + Acetyl-CoA (R13471, EC 2.3.1.16). Catalysed by acetyl-CoA acyltransferase: MAV_0604, MAV_0615, MAV_0909, MAV_1276, MAV_3681, MAV_4185, MAV_5069.
- 3-Oxopregnene-20-carboxyl-CoA => 3-Oxo-4,17-pregnadiene-20-carboxyl-CoA. 3-Oxopregnene-20-carboxyl-CoA + Acceptor <=> 3-Oxo-4,17-pregnadiene-20-carboxyl-CoA + Reduced acceptor (R13472). Catalysed by 3-oxo-4-pregnene-20-carboxyl-CoA dehydrogenase alpha subunit: MAV_0617; 3-oxo-4-pregnene-20-carboxyl-CoA dehydrogenase beta subunit: MAV_0618.
- 3-Oxo-4,17-pregnadiene-20-carboxyl-CoA => 17-Hydroxy-3-oxo-4-pregnene-20-carboxyl-CoA. 3-Oxo-4,17-pregnadiene-20-carboxyl-CoA + H2O <=> 17-Hydroxy-3-oxo-4-pregnene-20-carboxyl-CoA (R13473, EC 4.2.1.-). Catalysed by 3-oxo-4,17-pregnadiene-20-carboxyl-CoA hydratase alpha subunit: MAV_0619; 3-oxo-4,17-pregnadiene-20-carboxyl-CoA hydratase beta subunit: MAV_0620.
- 17-Hydroxy-3-oxo-4-pregnene-20-carboxyl-CoA => Propanoyl-CoA + Androstenedione. 17-Hydroxy-3-oxo-4-pregnene-20-carboxyl-CoA <=> Androstenedione + Propanoyl-CoA (R13474, EC 4.1.3.-). Catalysed by 17-hydroxy-3-oxo-4-pregnene-20-carboxyl-CoA lyase: MAV_0621.
